# Phenylalanine, tyrosine and tryptophan biosynthesis - Dickeya dianthicola
KEGG pathway ddq00400
Organism: Dickeya dianthicola (Prokaryotes > Bacteria > Enterobacteria > Dickeya)
Genes are placed on KEGG's reference pathway by orthology. The organism may not use every step.
Class: Metabolism > Amino acid metabolism

[Shikimate pathway, phosphoenolpyruvate + erythrose-4P => chorismate (module M00022, complete in this genome)]
1. Phosphoenolpyruvate + D-Erythrose 4-phosphate => 2-Dehydro-3-deoxy-D-arabino-heptonate 7-phosphate. Reaction R01826. No gene is listed for this step.
2. 2-Dehydro-3-deoxy-D-arabino-heptonate 7-phosphate => 3-Dehydroquinate. 2-Dehydro-3-deoxy-D-arabino-heptonate 7-phosphate <=> 3-Dehydroquinate + Orthophosphate (R03083, EC 4.2.3.4). Catalysed by 3-dehydroquinate synthase: DDI_3909.
3. 3-Dehydroquinate <=> 3-Dehydroshikimate. 3-Dehydroquinate <=> 3-Dehydroshikimate + H2O (R03084, EC 4.2.1.10). Catalysed by 3-dehydroquinate dehydratase II: DDI_0021.
4. 3-Dehydroshikimate <=> Shikimate. Shikimate + NADP+ <=> 3-Dehydroshikimate + NADPH + H+ (R02413, EC 1.1.1.25). Catalysed by shikimate dehydrogenase: DDI_3810.
5. Shikimate => Shikimate 3-phosphate. ATP + Shikimate <=> ADP + Shikimate 3-phosphate (R02412, EC 2.7.1.71). Catalysed by shikimate kinase: DDI_0841, DDI_3910.
6. Shikimate 3-phosphate <=> 5-O-(1-Carboxyvinyl)-3-phosphoshikimate. Phosphoenolpyruvate + Shikimate 3-phosphate <=> Orthophosphate + 5-O-(1-Carboxyvinyl)-3-phosphoshikimate (R03460, EC 2.5.1.19). Catalysed by 3-phosphoshikimate 1-carboxyvinyltransferase: DDI_1719.
7. 5-O-(1-Carboxyvinyl)-3-phosphoshikimate => Chorismate. 5-O-(1-Carboxyvinyl)-3-phosphoshikimate <=> Chorismate + Orthophosphate (R01714, EC 4.2.3.5). Catalysed by chorismate synthase: DDI_2762.

[Tryptophan biosynthesis, chorismate => tryptophan (module M00023, complete in this genome)]
1. Chorismate => Anthranilate. Chorismate + Ammonia <=> Anthranilate + Pyruvate + H2O (R00985, EC 4.1.3.27). Catalysed by anthranilate synthase component I: DDI_1917; anthranilate synthase component II: DDI_1916. Alternatively: Chorismate + L-Glutamine <=> Anthranilate + Pyruvate + L-Glutamate (R00986, EC 4.1.3.27). Catalysed by anthranilate synthase component I: DDI_1917; anthranilate synthase component II: DDI_1916.
2. Anthranilate <=> N-(5-Phospho-D-ribosyl)anthranilate. N-(5-Phospho-D-ribosyl)anthranilate + Diphosphate <=> Anthranilate + 5-Phospho-alpha-D-ribose 1-diphosphate (R01073, EC 2.4.2.18). Catalysed by anthranilate phosphoribosyltransferase: DDI_1915.
3. N-(5-Phospho-D-ribosyl)anthranilate <=> 1-(2-Carboxyphenylamino)-1-deoxy-D-ribulose 5-phosphate (R03509, EC 5.3.1.24). Catalysed by indole-3-glycerol phosphate synthase / phosphoribosylanthranilate isomerase: DDI_1914.
4. 1-(2-Carboxyphenylamino)-1-deoxy-D-ribulose 5-phosphate <=> Indoleglycerol phosphate. 1-(2-Carboxyphenylamino)-1-deoxy-D-ribulose 5-phosphate <=> Indoleglycerol phosphate + CO2 + H2O (R03508, EC 4.1.1.48). Catalysed by indole-3-glycerol phosphate synthase / phosphoribosylanthranilate isomerase: DDI_1914.
5. Indoleglycerol phosphate <=> L-Tryptophan. L-Serine + Indoleglycerol phosphate <=> L-Tryptophan + D-Glyceraldehyde 3-phosphate + H2O (R02722, EC 4.2.1.20). Catalysed by tryptophan synthase alpha chain: DDI_1912; tryptophan synthase beta chain: DDI_1913.

[Phenylalanine biosynthesis, chorismate => phenylpyruvate => phenylalanine (module M00024, complete in this genome)]
1. Chorismate <=> Prephenate (R01715, EC 5.4.99.5). Catalysed by chorismate mutase: DDI_0236; chorismate mutase / prephenate dehydratase: DDI_3129; chorismate mutase / prephenate dehydrogenase: DDI_3130.
2. Prephenate => Phenylpyruvate. Prephenate <=> Phenylpyruvate + H2O + CO2 (R01373, EC 4.2.1.51, 4.2.1.91). Catalysed by cyclohexadienyl dehydratase: DDI_3399; chorismate mutase / prephenate dehydratase: DDI_3129.
3. Phenylpyruvate <=> L-Phenylalanine. L-Phenylalanine + 2-Oxoglutarate <=> Phenylpyruvate + L-Glutamate (R00694, EC 2.6.1.1, 2.6.1.57, 2.6.1.9). Catalysed by aspartate aminotransferase: DDI_3703; aspartate aminotransferase: DDI_2459; histidinol-phosphate aminotransferase: DDI_1730; aromatic-amino-acid transaminase: DDI_3456.

[Tyrosine biosynthesis, chorismate => HPP => tyrosine (module M00025, complete in this genome)]
1. Chorismate <=> Prephenate. Reaction R01715 (DDI_0236, DDI_3129, DDI_3130), as in step 1 of module M00024.
2. Prephenate <=> 3-(4-Hydroxyphenyl)pyruvate. Prephenate + NAD+ <=> 3-(4-Hydroxyphenyl)pyruvate + CO2 + NADH + H+ (R01728, EC 1.3.1.12). Catalysed by chorismate mutase / prephenate dehydrogenase: DDI_3130.
3. 3-(4-Hydroxyphenyl)pyruvate <=> L-Tyrosine. L-Tyrosine + 2-Oxoglutarate <=> 3-(4-Hydroxyphenyl)pyruvate + L-Glutamate (R00734, EC 2.6.1.1, 2.6.1.57, 2.6.1.9). Catalysed by aspartate aminotransferase: DDI_3703; aspartate aminotransferase: DDI_2459; histidinol-phosphate aminotransferase: DDI_1730; aromatic-amino-acid transaminase: DDI_3456.

[Further reactions]
Prephenate => L-Arogenate. Oxaloacetate + L-Arogenate <=> L-Aspartate + Prephenate (R01731, EC 2.6.1.57). Catalysed by aromatic-amino-acid transaminase: DDI_3456.
L-Arogenate => L-Phenylalanine. L-Arogenate <=> L-Phenylalanine + H2O + CO2 (R00691, EC 4.2.1.51, 4.2.1.91). Catalysed by cyclohexadienyl dehydratase: DDI_3399; chorismate mutase / prephenate dehydratase: DDI_3129.
Indoleglycerol phosphate <=> Indole. Indoleglycerol phosphate <=> Indole + D-Glyceraldehyde 3-phosphate (R02340, EC 4.2.1.20). Catalysed by tryptophan synthase alpha chain: DDI_1912; tryptophan synthase beta chain: DDI_1913.
Indole => L-Tryptophan. L-Serine + Indole <=> L-Tryptophan + H2O (R00674, EC 4.2.1.20). Catalysed by tryptophan synthase alpha chain: DDI_1912; tryptophan synthase beta chain: DDI_1913.

[Modules complete in this genome]
Shikimate pathway, phosphoenolpyruvate + erythrose-4P => chorismate (M00022)
Tryptophan biosynthesis, chorismate => tryptophan (M00023)
Phenylalanine biosynthesis, chorismate => phenylpyruvate => phenylalanine (M00024)
Tyrosine biosynthesis, chorismate => HPP => tyrosine (M00025)
